Malonyl-CoA biosynthesis in Myxacorys almedinensis A

Class: Lipid metabolism. Proteins placed by automatic annotation (unreviewed entries).

Sub-pathway: malonyl-CoA from acetyl-CoA
Step 1 of 1: biotin carboxylase (EC 6.3.4.14). Genes: accC (GS601_02355, A0A8J7Z462)
  N(6)-biotinyl-L-lysyl-[protein] + hydrogencarbonate + ATP = N(6)-carboxybiotinyl-L-lysyl-[protein] + ADP + phosphate + H(+) [RHEA:13501]
Step 1 of 1: acetyl-CoA carboxytransferase (EC 2.1.3.15). Genes: accD (GS601_07445, A0A8J7YYV3), accA (GS601_09905, A0A8J8CJH0)
  N(6)-carboxybiotinyl-L-lysyl-[protein] + acetyl-CoA = N(6)-biotinyl-L-lysyl-[protein] + malonyl-CoA [RHEA:54728]
